Histidine biosynthesis in Candidatus Comchoanobacter bicostacola Comchoano-1

Genome GCF_024172705.1 (Gammaproteobacteria); 1 of 11 orthologous groups present.

- PrsA, Phosphoribosylpyrophosphate synthetase (COG0462; EC 2.7.6.1): MMH89_RS00090 (WP_258568350.1, 299 aa)
  D-ribose 5-phosphate + ATP = 5-phospho-alpha-D-ribose 1-diphosphate + AMP + H(+)
Not found in this genome: HisG (COG0040), HisI2 (COG0140), HisI1 (COG0139), HisA (COG0106), HisF (COG0107), HisH (COG0118), HisB2 (COG0131), HisB1/GmhB (COG0241), HIS2 (COG1387), HisD (COG0141)
